A KEGG organism pathway
Organism: Tenericutes bacterium MZ-XQ (Prokaryotes > Bacteria > Mycoplasmatota > unclassified Tenericutes)
The steps and any description are KEGG's general ones. This genome's genes are matched to them by orthology.

[Reaction sequence 1 (genes listed for only part of it)]
1) CO2 + D-Ribulose 1,5-bisphosphate => 3-Phospho-D-glycerate. Reaction R00024. No gene is listed for this step.
2) 3-Phospho-D-glycerate => 3-Phospho-D-glyceroyl phosphate. ATP + 3-Phospho-D-glycerate <=> ADP + 3-Phospho-D-glyceroyl phosphate (R01512, EC 2.7.2.3). Catalysed by phosphoglycerate kinase: BK011_08385.
3) 3-Phospho-D-glyceroyl phosphate => D-Glyceraldehyde 3-phosphate. D-Glyceraldehyde 3-phosphate + Orthophosphate + NAD+ <=> 3-Phospho-D-glyceroyl phosphate + NADH + H+ (R01061, EC 1.2.1.12). Catalysed by glyceraldehyde 3-phosphate dehydrogenase (phosphorylating): BK011_08250.
4) D-Glyceraldehyde 3-phosphate <=> Glycerone phosphate (R01015, EC 5.3.1.1). Catalysed by triosephosphate isomerase (TIM): BK011_08370.
5) D-Glyceraldehyde 3-phosphate + Glycerone phosphate => D-Fructose 1,6-bisphosphate. D-Fructose 1,6-bisphosphate <=> Glycerone phosphate + D-Glyceraldehyde 3-phosphate (R01068, EC 4.1.2.13). Catalysed by fructose-bisphosphate aldolase, class II: BK011_10365.
6) D-Fructose 1,6-bisphosphate => D-Fructose 6-phosphate. Reaction R00762. No gene is listed for this step.
7) D-Fructose 6-phosphate + D-Glyceraldehyde 3-phosphate <=> D-Erythrose 4-phosphate + D-Xylulose 5-phosphate (R01067, EC 2.2.1.1). Catalysed by transketolase: BK011_00470, BK011_00475, BK011_00940.
8) D-Erythrose 4-phosphate + Glycerone phosphate => Sedoheptulose 1,7-bisphosphate. Sedoheptulose 1,7-bisphosphate <=> Glycerone phosphate + D-Erythrose 4-phosphate (R01829, EC 4.1.2.13). Catalysed by fructose-bisphosphate aldolase, class II: BK011_10365.
9) From the product of step 7: D-Erythrose 4-phosphate + D-Fructose 6-phosphate => Sedoheptulose 7-phosphate + D-Glyceraldehyde 3-phosphate. Reaction R08575. No gene is listed for this step.
10) From the product of step 8: Sedoheptulose 1,7-bisphosphate => Sedoheptulose 7-phosphate. Reaction R01845. No gene is listed for this step.
11) Sedoheptulose 7-phosphate + D-Glyceraldehyde 3-phosphate <=> D-Ribose 5-phosphate + D-Xylulose 5-phosphate (R01641, EC 2.2.1.1). Catalysed by transketolase: BK011_00470, BK011_00475, BK011_00940.
12) D-Ribose 5-phosphate <=> D-Ribulose 5-phosphate (R01056, EC 5.3.1.6). Catalysed by ribose 5-phosphate isomerase B: BK011_01830.
13) From the product of step 11: D-Xylulose 5-phosphate => D-Ribulose 5-phosphate. D-Ribulose 5-phosphate <=> D-Xylulose 5-phosphate (R01529, EC 5.1.3.1). Catalysed by ribulose-phosphate 3-epimerase: BK011_07285.
14) D-Ribulose 5-phosphate => D-Ribulose 1,5-bisphosphate. Reaction R01523. No gene is listed for this step.

[Further reactions]
- Pyruvate => Phosphoenolpyruvate. ATP + Pyruvate + Orthophosphate <=> AMP + Phosphoenolpyruvate + Diphosphate (R00206, EC 2.7.9.1). Catalysed by pyruvate, orthophosphate dikinase: BK011_04800.

[Other genes on the map]
- BK011_09255: sugar phosphate isomerase [K28646; EC 5.3.1.37]
- BK011_09260: transketolase [K28645; EC 2.2.1.15]
- BK011_09265: transketolase [K28644; EC 2.2.1.15]

Name of this pathway: Carbon fixation in photosynthetic organisms - Tenericutes bacterium MZ-XQ
KEGG pathway tbz00710
Class: Metabolism > Energy metabolism
